A KEGG organism pathway
Organism: Staphylococcus haemolyticus JCSC1435 (Prokaryotes > Bacteria > Bacilli > Staphylococcus)
Projected from a reference pathway through KEGG orthologs, so not all of it need apply to this organism.

[Reaction sequence 1]
1. Acetyl-[acyl-carrier protein] + Malonyl-[acyl-carrier protein] => Acetoacetyl-[acp]. Acetyl-[acyl-carrier protein] + Malonyl-[acyl-carrier protein] <=> Acetoacetyl-[acp] + CO2 + Acyl-carrier protein (R04355, EC 2.3.1.179). Catalysed by 3-oxoacyl-[acyl-carrier-protein] synthase II: fab (SH1972).
2. Acetoacetyl-[acp] <=> (3R)-3-Hydroxybutanoyl-[acyl-carrier protein]. (3R)-3-Hydroxybutanoyl-[acyl-carrier protein] + NADP+ <=> Acetoacetyl-[acp] + NADPH + H+ (R04533, EC 1.1.1.100). Catalysed by 3-oxoacyl-[acyl-carrier protein] reductase: unnamed protein product (SH1633), fabG (SH1683), unnamed protein product (SH0230).
3. (3R)-3-Hydroxybutanoyl-[acyl-carrier protein] <=> But-2-enoyl-[acyl-carrier protein]. (3R)-3-Hydroxybutanoyl-[acyl-carrier protein] <=> But-2-enoyl-[acyl-carrier protein] + H2O (R04428, EC 4.2.1.59). Catalysed by 3-hydroxyacyl-[acyl-carrier-protein] dehydratase: fabA (SH0936).
4. But-2-enoyl-[acyl-carrier protein] <=> Butyryl-[acp]. Butyryl-[acp] + NAD+ <=> But-2-enoyl-[acyl-carrier protein] + NADH + H+ (R04429, EC 1.3.1.9). Catalysed by enoyl-[acyl-carrier protein] reductase I: fabI (SH1947). Alternatively: Butyryl-[acp] + NADP+ <=> But-2-enoyl-[acyl-carrier protein] + NADPH + H+ (R04430, EC 1.3.1.10). Catalysed by enoyl-[acyl-carrier protein] reductase I: fabI.
5. Butyryl-[acp] + Malonyl-[acyl-carrier protein] => 3-Oxohexanoyl-[acp]. Butyryl-[acp] + Malonyl-[acyl-carrier protein] <=> 3-Oxohexanoyl-[acp] + CO2 + Acyl-carrier protein (R04952, EC 2.3.1.179). Catalysed by 3-oxoacyl-[acyl-carrier-protein] synthase II: fab.
6. 3-Oxohexanoyl-[acp] <=> (3R)-3-Hydroxyhexanoyl-[acyl-carrier protein]. (3R)-3-Hydroxyhexanoyl-[acyl-carrier protein] + NADP+ <=> 3-Oxohexanoyl-[acp] + NADPH + H+ (R04953, EC 1.1.1.100). Catalysed by 3-oxoacyl-[acyl-carrier protein] reductase: unnamed protein product, fabG.
7. (3R)-3-Hydroxyhexanoyl-[acyl-carrier protein] <=> trans-Hex-2-enoyl-[acp]. (3R)-3-Hydroxyhexanoyl-[acyl-carrier protein] <=> trans-Hex-2-enoyl-[acp] + H2O (R04954, EC 4.2.1.59). Catalysed by 3-hydroxyacyl-[acyl-carrier-protein] dehydratase: fabA.
8. trans-Hex-2-enoyl-[acp] <=> Hexanoyl-[acp]. Hexanoyl-[acp] + NAD+ <=> trans-Hex-2-enoyl-[acp] + NADH + H+ (R04955, EC 1.3.1.9). Catalysed by enoyl-[acyl-carrier protein] reductase I: fabI. Alternatively: Hexanoyl-[acp] + NADP+ <=> trans-Hex-2-enoyl-[acp] + NADPH + H+ (R04956, EC 1.3.1.10). Catalysed by enoyl-[acyl-carrier protein] reductase I: fabI.
9. Hexanoyl-[acp] + Malonyl-[acyl-carrier protein] => 3-Oxooctanoyl-[acp]. Hexanoyl-[acp] + Malonyl-[acyl-carrier protein] <=> 3-Oxooctanoyl-[acp] + CO2 + Acyl-carrier protein (R04957, EC 2.3.1.179). Catalysed by 3-oxoacyl-[acyl-carrier-protein] synthase II: fab.
10. 3-Oxooctanoyl-[acp] <=> (3R)-3-Hydroxyoctanoyl-[acyl-carrier protein]. (3R)-3-Hydroxyoctanoyl-[acyl-carrier protein] + NADP+ <=> 3-Oxooctanoyl-[acp] + NADPH + H+ (R04536, EC 1.1.1.100). Catalysed by 3-oxoacyl-[acyl-carrier protein] reductase: unnamed protein product, fabG.
11. (3R)-3-Hydroxyoctanoyl-[acyl-carrier protein] <=> trans-Oct-2-enoyl-[acp]. (3R)-3-Hydroxyoctanoyl-[acyl-carrier protein] <=> trans-Oct-2-enoyl-[acp] + H2O (R04537, EC 4.2.1.59). Catalysed by 3-hydroxyacyl-[acyl-carrier-protein] dehydratase: fabA.
12. trans-Oct-2-enoyl-[acp] <=> Octanoyl-[acp]. Octanoyl-[acp] + NAD+ <=> trans-Oct-2-enoyl-[acp] + NADH + H+ (R04958, EC 1.3.1.9). Catalysed by enoyl-[acyl-carrier protein] reductase I: fabI. Alternatively: Octanoyl-[acp] + NADP+ <=> trans-Oct-2-enoyl-[acp] + NADPH + H+ (R04959, EC 1.3.1.10). Catalysed by enoyl-[acyl-carrier protein] reductase I: fabI.
13. Octanoyl-[acp] + Malonyl-[acyl-carrier protein] => 3-Oxodecanoyl-[acp]. Octanoyl-[acp] + Malonyl-[acyl-carrier protein] <=> 3-Oxodecanoyl-[acp] + CO2 + Acyl-carrier protein (R04960, EC 2.3.1.179). Catalysed by 3-oxoacyl-[acyl-carrier-protein] synthase II: fab.
14. 3-Oxodecanoyl-[acp] <=> (3R)-3-Hydroxydecanoyl-[acyl-carrier protein]. (3R)-3-Hydroxydecanoyl-[acyl-carrier protein] + NADP+ <=> 3-Oxodecanoyl-[acp] + NADPH (R04534, EC 1.1.1.100). Catalysed by 3-oxoacyl-[acyl-carrier protein] reductase: unnamed protein product, fabG.
15. (3R)-3-Hydroxydecanoyl-[acyl-carrier protein] <=> trans-Dec-2-enoyl-[acp]. (3R)-3-Hydroxydecanoyl-[acyl-carrier protein] <=> trans-Dec-2-enoyl-[acp] + H2O (R04535, EC 4.2.1.59). Catalysed by 3-hydroxyacyl-[acyl-carrier-protein] dehydratase: fabA.
16. trans-Dec-2-enoyl-[acp] <=> Decanoyl-[acp]. Decanoyl-[acp] + NAD+ <=> trans-Dec-2-enoyl-[acp] + NADH + H+ (R04961, EC 1.3.1.9). Catalysed by enoyl-[acyl-carrier protein] reductase I: fabI. Alternatively: Decanoyl-[acp] + NADP+ <=> trans-Dec-2-enoyl-[acp] + NADPH + H+ (R04962, EC 1.3.1.10). Catalysed by enoyl-[acyl-carrier protein] reductase I: fabI.
17. Decanoyl-[acp] + Malonyl-[acyl-carrier protein] => 3-Oxododecanoyl-[acp]. Decanoyl-[acp] + Malonyl-[acyl-carrier protein] <=> 3-Oxododecanoyl-[acp] + CO2 + Acyl-carrier protein (R04963, EC 2.3.1.179). Catalysed by 3-oxoacyl-[acyl-carrier-protein] synthase II: fab.
18. 3-Oxododecanoyl-[acp] <=> (3R)-3-Hydroxydodecanoyl-[acyl-carrier protein]. (3R)-3-Hydroxydodecanoyl-[acyl-carrier protein] + NADP+ <=> 3-Oxododecanoyl-[acp] + NADPH + H+ (R04964, EC 1.1.1.100). Catalysed by 3-oxoacyl-[acyl-carrier protein] reductase: unnamed protein product, fabG.
19. (3R)-3-Hydroxydodecanoyl-[acyl-carrier protein] <=> trans-Dodec-2-enoyl-[acp]. (3R)-3-Hydroxydodecanoyl-[acyl-carrier protein] <=> trans-Dodec-2-enoyl-[acp] + H2O (R04965, EC 4.2.1.59). Catalysed by 3-hydroxyacyl-[acyl-carrier-protein] dehydratase: fabA.
20. trans-Dodec-2-enoyl-[acp] <=> Dodecanoyl-[acyl-carrier protein]. Dodecanoyl-[acyl-carrier protein] + NAD+ <=> trans-Dodec-2-enoyl-[acp] + NADH + H+ (R04724, EC 1.3.1.9). Catalysed by enoyl-[acyl-carrier protein] reductase I: fabI. Alternatively: Dodecanoyl-[acyl-carrier protein] + NADP+ <=> trans-Dodec-2-enoyl-[acp] + NADPH + H+ (R04725, EC 1.3.1.10). Catalysed by enoyl-[acyl-carrier protein] reductase I: fabI.
21. Dodecanoyl-[acyl-carrier protein] + Malonyl-[acyl-carrier protein] => 3-Oxotetradecanoyl-[acp]. Dodecanoyl-[acyl-carrier protein] + Malonyl-[acyl-carrier protein] <=> 3-Oxotetradecanoyl-[acp] + CO2 + Acyl-carrier protein (R04726, EC 2.3.1.179). Catalysed by 3-oxoacyl-[acyl-carrier-protein] synthase II: fab.
22. 3-Oxotetradecanoyl-[acp] <=> (3R)-3-Hydroxytetradecanoyl-[acyl-carrier protein]. (3R)-3-Hydroxytetradecanoyl-[acyl-carrier protein] + NADP+ <=> 3-Oxotetradecanoyl-[acp] + NADPH + H+ (R04566, EC 1.1.1.100). Catalysed by 3-oxoacyl-[acyl-carrier protein] reductase: unnamed protein product, fabG.
23. (3R)-3-Hydroxytetradecanoyl-[acyl-carrier protein] <=> trans-Tetradec-2-enoyl-[acp]. (3R)-3-Hydroxytetradecanoyl-[acyl-carrier protein] <=> trans-Tetradec-2-enoyl-[acp] + H2O (R04568, EC 4.2.1.59). Catalysed by 3-hydroxyacyl-[acyl-carrier-protein] dehydratase: fabA.
24. trans-Tetradec-2-enoyl-[acp] <=> Tetradecanoyl-[acp]. Tetradecanoyl-[acp] + NAD+ <=> trans-Tetradec-2-enoyl-[acp] + NADH + H+ (R04966, EC 1.3.1.9). Catalysed by enoyl-[acyl-carrier protein] reductase I: fabI. Alternatively: Tetradecanoyl-[acp] + NADP+ <=> trans-Tetradec-2-enoyl-[acp] + NADPH + H+ (R04967, EC 1.3.1.10). Catalysed by enoyl-[acyl-carrier protein] reductase I: fabI.
25. Tetradecanoyl-[acp] + Malonyl-[acyl-carrier protein] => 3-Oxohexadecanoyl-[acp]. Tetradecanoyl-[acp] + Malonyl-[acyl-carrier protein] <=> 3-Oxohexadecanoyl-[acp] + CO2 + Acyl-carrier protein (R04968, EC 2.3.1.179). Catalysed by 3-oxoacyl-[acyl-carrier-protein] synthase II: fab.
26. 3-Oxohexadecanoyl-[acp] <=> (3R)-3-Hydroxypalmitoyl-[acyl-carrier protein]. (3R)-3-Hydroxypalmitoyl-[acyl-carrier protein] + NADP+ <=> 3-Oxohexadecanoyl-[acp] + NADPH + H+ (R04543, EC 1.1.1.100). Catalysed by 3-oxoacyl-[acyl-carrier protein] reductase: unnamed protein product, fabG.
27. (3R)-3-Hydroxypalmitoyl-[acyl-carrier protein] <=> trans-Hexadec-2-enoyl-[acp]. (3R)-3-Hydroxypalmitoyl-[acyl-carrier protein] <=> trans-Hexadec-2-enoyl-[acp] + H2O (R04544, EC 4.2.1.59). Catalysed by 3-hydroxyacyl-[acyl-carrier-protein] dehydratase: fabA.
28. trans-Hexadec-2-enoyl-[acp] <=> Hexadecanoyl-[acp]. Hexadecanoyl-[acp] + NAD+ <=> trans-Hexadec-2-enoyl-[acp] + NADH + H+ (R04969, EC 1.3.1.9). Catalysed by enoyl-[acyl-carrier protein] reductase I: fabI. Alternatively: Hexadecanoyl-[acp] + NADP+ <=> trans-Hexadec-2-enoyl-[acp] + NADPH + H+ (R04970, EC 1.3.1.10). Catalysed by enoyl-[acyl-carrier protein] reductase I: fabI.

[Reaction sequence 2 (genes listed for only part of it)]
1. Acetyl-CoA <=> Malonyl-CoA. ATP + Acetyl-CoA + HCO3- <=> ADP + Orthophosphate + Malonyl-CoA (R00742, EC 6.4.1.2). Catalysed by acetyl-CoA carboxylase, biotin carboxylase subunit: accC (SH1389), unnamed protein product (SH1313); acetyl-CoA carboxylase carboxyl transferase subunit alpha: accA (SH1225); acetyl-CoA carboxylase carboxyl transferase subunit beta: accB (SH1224); acetyl-CoA carboxylase biotin carboxyl carrier protein: accB (SH1388), unnamed protein product (SH1312).
2. Malonyl-CoA => Malonyl-[acyl-carrier protein]. Malonyl-CoA + Acyl-carrier protein <=> CoA + Malonyl-[acyl-carrier protein] (R01626, EC 2.3.1.39). Catalysed by [acyl-carrier-protein] S-malonyltransferase: fabD (SH1684).
3. From the substrate of step 1: Acetyl-CoA => Acetyl-[acyl-carrier protein]. Reaction R01624. No gene is listed for this step.
4. Acetyl-[acyl-carrier protein] + Malonyl-[acyl-carrier protein] => Acetoacetyl-[acp]. Reaction R04355 (fab), as in step 1 of reaction sequence 1.
  Alternative to steps 3-4: Acetyl-CoA + Malonyl-[acyl-carrier protein] => Acetoacetyl-[acp]. Acetyl-CoA + Malonyl-[acyl-carrier protein] <=> Acetoacetyl-[acp] + CoA + CO2 (R10707, EC 2.3.1.180). Catalysed by 3-oxoacyl-[acyl-carrier-protein] synthase III: fabH (SH1973).

[Further reactions]
  Hexadecanoic acid => Palmitoyl-CoA. ATP + Hexadecanoic acid + CoA <=> AMP + Palmitoyl-CoA + Diphosphate (R01280, EC 6.2.1.3). Catalysed by long-chain-fatty-acid---CoA ligase: unnamed protein product (SH2418).
  Acyl-[acyl-carrier protein] + Malonyl-[acyl-carrier protein] => 3-Oxoacyl-[acyl-carrier protein]. Acyl-[acyl-carrier protein] + Malonyl-[acyl-carrier protein] <=> 3-Oxoacyl-[acyl-carrier protein] + CO2 + Acyl-carrier protein (R02768, EC 2.3.1.179). Catalysed by 3-oxoacyl-[acyl-carrier-protein] synthase II: fab.
  3-Oxoacyl-[acyl-carrier protein] <=> (3R)-3-Hydroxyacyl-[acyl-carrier protein]. (3R)-3-Hydroxyacyl-[acyl-carrier protein] + NADP+ <=> 3-Oxoacyl-[acyl-carrier protein] + NADPH + H+ (R02767, EC 1.1.1.100). Catalysed by 3-oxoacyl-[acyl-carrier protein] reductase: unnamed protein product, fabG.
  (3R)-3-Hydroxyacyl-[acyl-carrier protein] <=> trans-2,3-Dehydroacyl-[acyl-carrier protein]. (3R)-3-Hydroxyacyl-[acyl-carrier protein] <=> trans-2,3-Dehydroacyl-[acyl-carrier protein] + H2O (R10208, EC 4.2.1.59). Catalysed by 3-hydroxyacyl-[acyl-carrier-protein] dehydratase: fabA.
  trans-2,3-Dehydroacyl-[acyl-carrier protein] <=> Acyl-[acyl-carrier protein]. Acyl-[acyl-carrier protein] + NAD+ <=> trans-2,3-Dehydroacyl-[acyl-carrier protein] + NADH + H+ (R01403, EC 1.3.1.9). Catalysed by enoyl-[acyl-carrier protein] reductase I: fabI.
  trans-2,3-Dehydroacyl-[acyl-carrier protein] <=> Acyl-[acyl-carrier protein]. Acyl-[acyl-carrier protein] + NADP+ <=> trans-2,3-Dehydroacyl-[acyl-carrier protein] + NADPH + H+ (R01404, EC 1.3.1.10). Catalysed by enoyl-[acyl-carrier protein] reductase I: fabI.
  Hexadecanoyl-[acp] + Malonyl-[acyl-carrier protein] => 3-Oxostearoyl-[acp]. Hexadecanoyl-[acp] + Malonyl-[acyl-carrier protein] <=> 3-Oxostearoyl-[acp] + Acyl-carrier protein + CO2 (R07762, EC 2.3.1.179). Catalysed by 3-oxoacyl-[acyl-carrier-protein] synthase II: fab.
  3-Oxostearoyl-[acp] <=> (3R)-3-Hydroxyoctadecanoyl-[acyl-carrier protein]. 3-Oxostearoyl-[acp] + NADPH + H+ <=> (3R)-3-Hydroxyoctadecanoyl-[acyl-carrier protein] + NADP+ (R07763, EC 1.1.1.100). Catalysed by 3-oxoacyl-[acyl-carrier protein] reductase: unnamed protein product, fabG.
  (3R)-3-Hydroxyoctadecanoyl-[acyl-carrier protein] <=> (2E)-Octadecenoyl-[acp]. (3R)-3-Hydroxyoctadecanoyl-[acyl-carrier protein] <=> (2E)-Octadecenoyl-[acp] + H2O (R07764, EC 2.3.1.-, 4.2.1.-). Catalysed by 3-hydroxyacyl-[acyl-carrier-protein] dehydratase: fabA.
  (2E)-Octadecenoyl-[acp] <=> Octadecanoyl-[acyl-carrier protein]. (2E)-Octadecenoyl-[acp] + NADH + H+ <=> Octadecanoyl-[acyl-carrier protein] + NAD+ (R07765, EC 1.3.1.9). Catalysed by enoyl-[acyl-carrier protein] reductase I: fabI.
  Long-chain fatty acid => Long-chain acyl-CoA. ATP + Long-chain fatty acid + CoA <=> AMP + Diphosphate + Long-chain acyl-CoA (R00390, EC 6.2.1.3). Catalysed by long-chain-fatty-acid---CoA ligase: unnamed protein product.

[Other genes on the map]
  hmrB (SH1682): acyl carrier proteins/high methicillin resistance-related protein HmrB [K02078]

This pathway is Fatty acid biosynthesis - Staphylococcus haemolyticus JCSC1435.
KEGG pathway sha00061
Class: Metabolism > Lipid metabolism

[Modules complete in this genome]
  beta-Oxidation, acyl-CoA synthesis (M00086)
  Fatty acid biosynthesis, initiation (M00082)
  Fatty acid biosynthesis, elongation (M00083)
